A KEGG organism pathway
Organism: Obesumbacterium proteus (Prokaryotes > Bacteria > Enterobacteria > Obesumbacterium)
Genes are placed on KEGG's reference pathway by orthology. The organism may not use every step.

Reaction sequence 1
Step 1: L-Glutamate => N-Acetyl-L-glutamate. Acetyl-CoA + L-Glutamate <=> CoA + N-Acetyl-L-glutamate (R00259, EC 2.3.1.1). Catalysed by amino-acid N-acetyltransferase: DSM2777_07655.
Step 2: N-Acetyl-L-glutamate => N-Acetyl-L-glutamate 5-phosphate. ATP + N-Acetyl-L-glutamate <=> ADP + N-Acetyl-L-glutamate 5-phosphate (R02649, EC 2.7.2.8). Catalysed by acetylglutamate kinase: DSM2777_03430.
Step 3: N-Acetyl-L-glutamate 5-phosphate => N-Acetyl-L-glutamate 5-semialdehyde. N-Acetyl-L-glutamate 5-semialdehyde + Orthophosphate + NADP+ <=> N-Acetyl-L-glutamate 5-phosphate + NADPH + H+ (R03443, EC 1.2.1.38). Catalysed by N-acetyl-gamma-glutamyl-phosphate reductase: DSM2777_03425.
Step 4: N-Acetyl-L-glutamate 5-semialdehyde => N-Acetylornithine. N-Acetylornithine + 2-Oxoglutarate <=> N-Acetyl-L-glutamate 5-semialdehyde + L-Glutamate (R02283, EC 2.6.1.11). Catalysed by acetylornithine/N-succinyldiaminopimelate aminotransferase: argD (DSM2777_04970).
Step 5: N-Acetylornithine => L-Ornithine. N-Acetylornithine + H2O <=> Acetate + L-Ornithine (R00669, EC 3.5.1.16). Catalysed by acetylornithine deacetylase: DSM2777_03420.

Reaction sequence 2
Step 1: Carbamoyl phosphate + L-Ornithine => L-Citrulline. Carbamoyl phosphate + L-Ornithine <=> Orthophosphate + L-Citrulline (R01398, EC 2.1.3.3). Catalysed by ornithine carbamoyltransferase: DSM2777_05865.
Step 2: L-Citrulline + L-Aspartate => N-(L-Arginino)succinate. ATP + L-Citrulline + L-Aspartate <=> AMP + Diphosphate + N-(L-Arginino)succinate (R01954, EC 6.3.4.5). Catalysed by argininosuccinate synthase: DSM2777_03435.
Step 3: N-(L-Arginino)succinate => L-Arginine + Fumarate. N-(L-Arginino)succinate <=> Fumarate + L-Arginine (R01086, EC 4.3.2.1). Catalysed by argininosuccinate lyase: DSM2777_03440.

Reaction sequence 3 (genes listed for only part of it)
Step 1: Ammonia => L-Glutamine. ATP + L-Glutamate + Ammonia <=> ADP + Orthophosphate + L-Glutamine (R00253, EC 6.3.1.2). Catalysed by glutamine synthetase: glnA (DSM2777_03645).
Step 2: L-Glutamine => Carbamoyl phosphate. 2 ATP + L-Glutamine + HCO3- + H2O <=> 2 ADP + Orthophosphate + L-Glutamate + Carbamoyl phosphate (R00575, EC 6.3.5.5). Catalysed by carbamoyl-phosphate synthase large subunit: carB (DSM2777_06980); carbamoyl-phosphate synthase small subunit: DSM2777_06975.
Step 3: Carbamoyl phosphate => L-Citrulline. Reaction R01398 (DSM2777_05865), as in step 1 of reaction sequence 2.
Step 4: L-Citrulline => N-(L-Arginino)succinate. Reaction R01954 (DSM2777_03435), as in step 2 of reaction sequence 2.
Step 5: N-(L-Arginino)succinate => L-Arginine. Reaction R01086 (DSM2777_03440), as in step 3 of reaction sequence 2.
Step 6: L-Arginine => CO2 + Ammonia. Reaction R13308. No gene is listed for this step.

Further reactions
- N-Acetyl-L-citrulline => L-Citrulline. N-Acetyl-L-citrulline + H2O <=> Acetate + L-Citrulline (R09107, EC 3.5.1.16). Catalysed by acetylornithine deacetylase: DSM2777_03420.
- Ammonia <=> Carbamoyl phosphate. ATP + Ammonia + HCO3- <=> ADP + Carbamoyl phosphate + H2O (R00150, EC 2.7.2.2). Catalysed by carbamate kinase: DSM2777_05475, DSM2777_05860.
- L-Glutamate <=> Ammonia. L-Glutamate + NADP+ + H2O <=> 2-Oxoglutarate + Ammonia + NADPH + H+ (R00248, EC 1.4.1.4). Catalysed by glutamate dehydrogenase (NADP+): DSM2777_04335.
- L-Glutamine => Ammonia. L-Glutamine + H2O <=> L-Glutamate + Ammonia (R00256, EC 3.5.1.2, 6.3.5.5). Catalysed by glutaminase: DSM2777_00240, DSM2777_06315, DSM2777_13840; carbamoyl-phosphate synthase large subunit: carB; carbamoyl-phosphate synthase small subunit: DSM2777_06975.
- 2-Oxoglutarate => L-Glutamate. L-Alanine + 2-Oxoglutarate <=> Pyruvate + L-Glutamate (R00258, EC 2.6.1.2). Catalysed by alanine-synthesizing transaminase: DSM2777_18105.
- 2-Oxoglutarate => L-Glutamate. L-Aspartate + 2-Oxoglutarate <=> Oxaloacetate + L-Glutamate (R00355, EC 2.6.1.1). Catalysed by aspartate aminotransferase: DSM2777_13660.

This pathway is Arginine biosynthesis - Obesumbacterium proteus.
KEGG pathway opo00220
Class: Metabolism > Amino acid metabolism

Modules complete in this genome
- Ornithine biosynthesis, glutamate => ornithine (M00028)
- Arginine biosynthesis, ornithine => arginine (M00844)
